Peptidoglycan biosynthesis in Sutterella megalosphaeroides
Subsystem of 2259134.3 (emmamglass/Bacterial_Pathogens_GENRE_Database), a genome-scale metabolic model of Sutterella megalosphaeroides. It holds 7 reactions and 12 genes.
The model file names no subsystems; reactions are grouped by the subsystem or pathway that their identifiers have in BiGG, VMH, KEGG or MetaCyc, so a group may be only a fragment of its pathway.
Gene identifiers with a prefix, such as nmv:NITMOv2_4097, appear to be sequence matches in KEGG and can belong to other species.

1. [Poly-N-Acetyl-D-Glucosaminyl-(1->4)-(N-Acetyl-D-Muramoylpentapeptide)]-Diphosphoundecaprenol:[N-Acetyl-D-Glucosaminyl-(1->4)-N-Acetyl-D-Muramoylpentapeptide]-Diphosphoundecaprenol Polysaccharidetransferase (rxn06718_c), EC 2.4.1.129
   Bactoprenyl diphosphate → Undecaprenyl-diphospho-N-acetylmuramoyl--N-acetylglucosamine-L-ala-D-glu-meso-2-6-diaminopimeloyl-D-ala-D-ala  (cytosol)
   Genes: nmv:NITMOv2_4097 or tmt:Tmath_1748 or tbh:Tbon_12060 or sus:Acid_2509

2. Udp-N-Acetyl-D-Glucosamine:Undecaprenyl-Diphospho-N-Acetylmuramoyl-L-Alanyl-Gamma-D-Glutamyl-Meso-2,6-Diaminopimeloyl-D-Alanyl-D-Alanine 4-Beta-N-Acetylglucosaminlytransferase (rxn03408_c), EC 2.4.1.227
   Undecaprenyl-diphospho-N-acetylmuramoyl-L-alanyl-D-glutamyl-meso-2-6-diaminopimeloyl-D-alanyl-D-alanine + UDP-N-acetylglucosamine ⇌ Undecaprenyl-diphospho-N-acetylmuramoyl--N-acetylglucosamine-L-ala-D-glu-meso-2-6-diaminopimeloyl-D-ala-D-ala + UDP  (cytosol)
   Genes: lxy:O159_16300 or sutt:SUTMEG_03960

3. Udp-N-Acetylmuramoyl-L-Alanyl-D-Glutamyl-L-Lysine:Alanyl-D-Alanine Ligase (Adp-Forming) (rxn03140_c), EC 6.3.2.10
   UDP-N-acetylmuramoyl-L-alanyl-D-glutamyl-L-lysine + ATP + Ala-Ala ⇌ UDP-N-acetylmuramoyl-L-alanyl-D-glutamyl-L-lysyl-D-alanyl-D-alanine + ADP + Phosphate + H+  (cytosol)
   Genes: sutt:SUTMEG_03920 or hmo:HM1_1592 or halk:CUU95_12670

4. Undecaprenyl-diphosphate phosphohydrolase (rxn03901_c), EC 3.6.1.27
   Bactoprenyl diphosphate + H2O → Phosphate + 2 H+ + Undecaprenylphosphate  (cytosol)
   Genes: sutt:SUTMEG_00050 or cari:FNU76_10650

5. Udpmurac(Oyl-L-Ala-D-Gamma-Glu-L-Lys-D-Ala-D-Ala):Undecaprenyl-Phosphate Phospho-N-Acetylmuramoyl-Pentapeptide-Transferase (rxn03903_c), EC 2.7.8.13
   Undecaprenylphosphate + UDPMurAc(oyl-L-Ala-D-gamma-Glu-L-Lys-D-Ala-D-Ala) ⇌ MurAc(oyl-L-Ala-D-gamma-Glu-L-Lys-D-Ala-D-Ala)-diphospho- undecaprenol + UMP  (cytosol)
   Genes: sutt:SUTMEG_03930

6. Udp-N-Acetylmuramoyl-L-Alanyl-Gamma-D-Glutamyl-Meso-2,6-Diaminopimeloyl-D-Alanyl-D-Alanine:Undecaprenyl-Phosphate Phospho-N-Acetylmuramoyl-Pentapeptide-Transferase (rxn03904_c), EC 2.7.8.13
   UDP-N-acetylmuramoyl-L-alanyl-D-glutamyl-6-carboxy-L-lysyl-D-alanyl- D-alanine + Undecaprenylphosphate ⇌ Undecaprenyl-diphospho-N-acetylmuramoyl-L-alanyl-D-glutamyl-meso-2-6-diaminopimeloyl-D-alanyl-D-alanine + UMP  (cytosol)
   Genes: sutt:SUTMEG_03930

7. Udp-N-Acetyl-D-Glucosamine:N-Acetyl-Alpha-D-Muramyl(Oyl-L-Ala-Gamma-D-Glu-L-Lys-D-Ala-D-Ala)-Diphosphoundecaprenol 4-Beta-N-Acetylglucosaminlytransferase (rxn03933_c), EC 2.4.1.227
   UDP-N-acetylglucosamine + MurAc(oyl-L-Ala-D-gamma-Glu-L-Lys-D-Ala-D-Ala)-diphospho- undecaprenol ⇌ Undecaprenyl-diphospho-N-acetylmuramoyl-(N-acetylglucosamine)-L-alanyl-gamma-D-glutamyl-L-lysyl-D-alanyl-D-alanine + UDP  (cytosol)
   Genes: lxy:O159_16300 or sutt:SUTMEG_03960

Genes: sutt:SUTMEG_03930, nmv:NITMOv2_4097, tmt:Tmath_1748, tbh:Tbon_12060, sus:Acid_2509, lxy:O159_16300, sutt:SUTMEG_03960, sutt:SUTMEG_03920, hmo:HM1_1592, halk:CUU95_12670, sutt:SUTMEG_00050, cari:FNU76_10650